Organism: Arabidopsis thaliana
Source: MapMan bin assignment (Mercator4 X4, Ensembl Plants 39)

Genes assigned to this bin (2):
- Tic22-IV (Tic22-like family protein)
- Tic22-III (Tic22-like family protein)

MapMan bin: Protein translocation > chloroplast > inner envelope TIC translocation system > Tic22 component
Identifier: 23.1.3.6
Parent bin: Protein translocation > chloroplast > inner envelope TIC translocation system
